# Pyruvate metabolism - Erythrobacter litoralis DSM 8509
KEGG pathway elq00620
Organism: Erythrobacter litoralis DSM 8509 (Prokaryotes > Bacteria > Alphaproteobacteria > Erythrobacter)
Projected from a reference pathway through KEGG orthologs, so not all of it need apply to this organism.
Class: Metabolism > Carbohydrate metabolism

## Pyruvate oxidation, pyruvate => acetyl-CoA (module M00307, complete in this genome)
1) Pyruvate + Thiamin diphosphate => 2-(alpha-Hydroxyethyl)thiamine diphosphate. Pyruvate + Thiamin diphosphate <=> 2-(alpha-Hydroxyethyl)thiamine diphosphate + CO2 (R00014, EC 1.2.4.1). Catalysed by pyruvate dehydrogenase E1 component subunit alpha: Ga0102493_112479; pyruvate dehydrogenase E1 component subunit beta: Ga0102493_112480; pyruvate dehydrogenase E1 component: Ga0102493_112474.
2) 2-(alpha-Hydroxyethyl)thiamine diphosphate + Enzyme N6-(lipoyl)lysine <=> [Dihydrolipoyllysine-residue acetyltransferase] S-acetyldihydrolipoyllysine + Thiamin diphosphate (R03270, EC 1.2.4.1). Catalysed by pyruvate dehydrogenase E1 component subunit alpha: Ga0102493_112479; pyruvate dehydrogenase E1 component subunit beta: Ga0102493_112480; pyruvate dehydrogenase E1 component: Ga0102493_112474.
3) [Dihydrolipoyllysine-residue acetyltransferase] S-acetyldihydrolipoyllysine <=> Acetyl-CoA + Enzyme N6-(dihydrolipoyl)lysine. Acetyl-CoA + Enzyme N6-(dihydrolipoyl)lysine <=> CoA + [Dihydrolipoyllysine-residue acetyltransferase] S-acetyldihydrolipoyllysine (R02569, EC 2.3.1.12). Catalysed by pyruvate dehydrogenase E2 component (dihydrolipoyllysine-residue acetyltransferase): Ga0102493_111515, Ga0102493_112516.
  Alternative to steps 1-3: Pyruvate => Acetyl-CoA. Pyruvate + CoA + NAD+ <=> Acetyl-CoA + CO2 + NADH + H+ (R00209, EC 1.2.1.104). Catalysed by pyruvate dehydrogenase E1 component subunit alpha: Ga0102493_112479; pyruvate dehydrogenase E1 component subunit beta: Ga0102493_112480; pyruvate dehydrogenase E1 component: Ga0102493_112474; dihydrolipoyl dehydrogenase: Ga0102493_112181, Ga0102493_112514; pyruvate dehydrogenase E2 component (dihydrolipoyllysine-residue acetyltransferase): Ga0102493_111515, Ga0102493_112516.
4) Enzyme N6-(dihydrolipoyl)lysine <=> Enzyme N6-(lipoyl)lysine. Enzyme N6-(dihydrolipoyl)lysine + NAD+ <=> Enzyme N6-(lipoyl)lysine + NADH + H+ (R07618, EC 1.8.1.4). Catalysed by dihydrolipoyl dehydrogenase: Ga0102493_112181, Ga0102493_112514.

## CAM (Crassulacean acid metabolism), dark (module M00168, complete in this genome)
1) Phosphoenolpyruvate + CO2 => Oxaloacetate. Orthophosphate + Oxaloacetate <=> H2O + Phosphoenolpyruvate + CO2 (R00345, EC 4.1.1.31). Catalysed by phosphoenolpyruvate carboxylase: Ga0102493_112825.
2) Oxaloacetate <=> (S)-Malate. (S)-Malate + NAD+ <=> Oxaloacetate + NADH + H+ (R00342, EC 1.1.1.37). Catalysed by malate dehydrogenase: mdh (Ga0102493_112187).

## CAM (Crassulacean acid metabolism), light (module M00169, complete in this genome)
1) (S)-Malate <=> Pyruvate + CO2. (S)-Malate + NADP+ <=> Pyruvate + CO2 + NADPH + H+ (R00216, EC 1.1.1.40). Catalysed by malate dehydrogenase (oxaloacetate-decarboxylating)(NADP+): Ga0102493_111218.
2) Pyruvate <=> Phosphoenolpyruvate. ATP + Pyruvate + Orthophosphate <=> AMP + Phosphoenolpyruvate + Diphosphate (R00206, EC 2.7.9.1). Catalysed by pyruvate, orthophosphate dikinase: Ga0102493_112574.

## Further reactions
  Phosphoenolpyruvate => Pyruvate. ATP + Pyruvate <=> ADP + Phosphoenolpyruvate (R00200, EC 2.7.1.40). Catalysed by pyruvate kinase: Ga0102493_111303.
  Acetyl phosphate => Acetate. Acetyl phosphate + H2O <=> Acetate + Orthophosphate (R00317, EC 3.6.1.7). Catalysed by acylphosphatase: Ga0102493_113038.
  Acetate <=> Acetyl adenylate. ATP + Acetate <=> Diphosphate + Acetyl adenylate (R00316, EC 6.2.1.1). Catalysed by acetyl-CoA synthetase: Ga0102493_111799.
  Acetyl adenylate <=> Acetyl-CoA. Acetyl adenylate + CoA <=> AMP + Acetyl-CoA (R00236, EC 6.2.1.1). Catalysed by acetyl-CoA synthetase: Ga0102493_111799.
  Acetyl-CoA => Acetoacetyl-CoA. 2 Acetyl-CoA <=> CoA + Acetoacetyl-CoA (R00238, EC 2.3.1.9). Catalysed by acetyl-CoA C-acetyltransferase: Ga0102493_112408, Ga0102493_11478, Ga0102493_11479, Ga0102493_11761.
  Acetyl-CoA => (S)-Malate. (S)-Malate + CoA <=> Acetyl-CoA + H2O + Glyoxylate (R00472, EC 2.3.3.9). Catalysed by malate synthase: Ga0102493_111993.
  Acetyl-CoA => Malonyl-CoA. ATP + Acetyl-CoA + HCO3- <=> ADP + Orthophosphate + Malonyl-CoA (R00742, EC 6.4.1.2). Catalysed by acetyl-CoA carboxylase, biotin carboxylase subunit: Ga0102493_112970; acetyl-CoA carboxylase carboxyl transferase subunit alpha: Ga0102493_112747; acetyl-CoA carboxylase carboxyl transferase subunit beta: Ga0102493_112239; acetyl-CoA carboxylase biotin carboxyl carrier protein: Ga0102493_112969.
  Acetyl-CoA => alpha-Isopropylmalate. alpha-Isopropylmalate + CoA <=> Acetyl-CoA + 3-Methyl-2-oxobutanoic acid + H2O (R01213, EC 2.3.3.13). Catalysed by 2-isopropylmalate synthase: Ga0102493_112656.
  (R)-Lactate => Pyruvate. (R)-Lactate + 2 Ferricytochrome c <=> Pyruvate + 2 Ferrocytochrome c + 2 H+ (R00197, EC 1.1.2.4). Catalysed by D-lactate dehydrogenase (cytochrome): Ga0102493_111598.
  Oxaloacetate <=> Phosphoenolpyruvate. ATP + Oxaloacetate <=> ADP + Phosphoenolpyruvate + CO2 (R00341, EC 4.1.1.49). Catalysed by phosphoenolpyruvate carboxykinase (ATP): Ga0102493_1185.
  Phosphoenolpyruvate => Pyruvate. Nucleoside triphosphate + Pyruvate <=> NDP + Phosphoenolpyruvate (R02320, EC 2.7.1.40). Catalysed by pyruvate kinase: Ga0102493_111303.
  (S)-Malate <=> Fumarate. (S)-Malate <=> Fumarate + H2O (R01082, EC 4.2.1.2). Catalysed by fumarate hydratase, class II: Ga0102493_11918.
  (S)-Lactate => Acetate. (S)-Lactate + Oxygen <=> Acetate + CO2 + H2O (R00319, EC 1.13.12.4). Catalysed by lactate 2-monooxygenase: Ga0102493_111935.
  Ethanol <=> Acetaldehyde. Ethanol + NADP+ <=> Acetaldehyde + NADPH + H+ (R00746, EC 1.1.1.2). Catalysed by alcohol dehydrogenase (NADP+): Ga0102493_111650.
  Acetaldehyde <=> Acetate. Acetaldehyde + NADP+ + H2O <=> Acetate + NADPH + H+ (R00711, EC 1.2.1.-). Catalysed by aldehyde dehydrogenase: Ga0102493_111639.
  Ethanol <=> Acetaldehyde. Ethanol + NAD+ <=> Acetaldehyde + NADH + H+ (R00754, EC 1.1.1.1). Catalysed by S-(hydroxymethyl)glutathione dehydrogenase / alcohol dehydrogenase: Ga0102493_111698, Ga0102493_111938; alcohol dehydrogenase: Ga0102493_111638.
  (R)-S-Lactoylglutathione => (R)-Lactate. (R)-S-Lactoylglutathione + H2O <=> Glutathione + (R)-Lactate (R01736, EC 3.1.2.6). Catalysed by hydroxyacylglutathione hydrolase: Ga0102493_112053, Ga0102493_112258.
  (R)-S-Lactoylglutathione <=> Methylglyoxal. (R)-S-Lactoylglutathione <=> Glutathione + Methylglyoxal (R02530, EC 4.4.1.5). Catalysed by lactoylglutathione lyase: Ga0102493_11306.

## Other genes on the map
  Ga0102493_112654: L-lactate dehydrogenase (cytochrome) [K29125; EC 1.1.5.15]

## Modules complete in this genome
  CAM (Crassulacean acid metabolism), dark (M00168)
  Pyruvate oxidation, pyruvate => acetyl-CoA (M00307)
  CAM (Crassulacean acid metabolism), light (M00169)
